# Lus10009468.g targets (part 1 of 2)

Organism: Linum usitatissimum
Source: PlantRegMap

Targets with a motif in a conserved element (2005):
Lus10000298.g, Lus10000299.g, Lus10000315.g, Lus10000333.g, Lus10000375.g, Lus10000381.g, Lus10000440.g, Lus10000449.g, Lus10000492.g, Lus10000499.g, Lus10000500.g, Lus10000510.g, Lus10000518.g, Lus10000555.g, Lus10000563.g, Lus10000567.g, Lus10000590.g, Lus10000599.g, Lus10000635.g, Lus10000655.g, Lus10000663.g, Lus10000722.g, Lus10000723.g, Lus10000734.g, Lus10000735.g,
Lus10000754.g, Lus10000767.g, Lus10000789.g, Lus10000798.g, Lus10000800.g, Lus10000813.g, Lus10000822.g, Lus10000844.g, Lus10000848.g, Lus10000853.g, Lus10000863.g, Lus10000872.g, Lus10000874.g, Lus10000924.g, Lus10000937.g, Lus10000963.g, Lus10000964.g, Lus10000985.g, Lus10000986.g, Lus10001061.g, Lus10001101.g, Lus10001102.g, Lus10001111.g, Lus10001242.g, Lus10001251.g,
Lus10001264.g, Lus10001265.g, Lus10001278.g, Lus10001288.g, Lus10001294.g, Lus10001355.g, Lus10001441.g, Lus10001481.g, Lus10001484.g, Lus10001542.g, Lus10001558.g, Lus10001604.g, Lus10001624.g, Lus10001633.g, Lus10001644.g, Lus10001663.g, Lus10001667.g, Lus10001671.g, Lus10001672.g, Lus10001688.g, Lus10001759.g, Lus10001760.g, Lus10001763.g, Lus10001781.g, Lus10001837.g,
Lus10001838.g, Lus10001845.g, Lus10001887.g, Lus10001935.g, Lus10001956.g, Lus10001970.g, Lus10001977.g, Lus10002027.g, Lus10002110.g, Lus10002171.g, Lus10002179.g, Lus10002185.g, Lus10002186.g, Lus10002206.g, Lus10002212.g, Lus10002246.g, Lus10002281.g, Lus10002298.g, Lus10002314.g, Lus10002335.g, Lus10002385.g, Lus10002418.g, Lus10002476.g, Lus10002481.g, Lus10002588.g,
Lus10002598.g, Lus10002648.g, Lus10002664.g, Lus10002675.g, Lus10002710.g, Lus10002716.g, Lus10002753.g, Lus10002810.g, Lus10002814.g, Lus10002829.g, Lus10002835.g, Lus10002843.g, Lus10002853.g, Lus10002858.g, Lus10002861.g, Lus10002876.g, Lus10002920.g, Lus10002926.g, Lus10002939.g, Lus10002963.g, Lus10002982.g, Lus10002997.g, Lus10003030.g, Lus10003031.g, Lus10003032.g,
Lus10003051.g, Lus10003144.g, Lus10003189.g, Lus10003245.g, Lus10003246.g, Lus10003259.g, Lus10003271.g, Lus10003292.g, Lus10003320.g, Lus10003373.g, Lus10003399.g, Lus10003480.g, Lus10003483.g, Lus10003512.g, Lus10003524.g, Lus10003525.g, Lus10003536.g, Lus10003554.g, Lus10003570.g, Lus10003575.g, Lus10003657.g, Lus10003664.g, Lus10003715.g, Lus10003736.g, Lus10003743.g,
Lus10003788.g, Lus10003811.g, Lus10003837.g, Lus10003866.g, Lus10003885.g, Lus10003958.g, Lus10003959.g, Lus10004021.g, Lus10004022.g, Lus10004099.g, Lus10004102.g, Lus10004192.g, Lus10004201.g, Lus10004216.g, Lus10004221.g, Lus10004228.g, Lus10004258.g, Lus10004269.g, Lus10004291.g, Lus10004366.g, Lus10004367.g, Lus10004400.g, Lus10004401.g, Lus10004464.g, Lus10004474.g,
Lus10004483.g, Lus10004489.g, Lus10004496.g, Lus10004538.g, Lus10004543.g, Lus10004545.g, Lus10004575.g, Lus10004604.g, Lus10004693.g, Lus10004708.g, Lus10004743.g, Lus10004796.g, Lus10004807.g, Lus10004868.g, Lus10004889.g, Lus10004922.g, Lus10004950.g, Lus10004962.g, Lus10004978.g, Lus10004987.g, Lus10005019.g, Lus10005034.g, Lus10005038.g, Lus10005041.g, Lus10005104.g,
Lus10005107.g, Lus10005111.g, Lus10005112.g, Lus10005145.g, Lus10005195.g, Lus10005207.g, Lus10005210.g, Lus10005216.g, Lus10005226.g, Lus10005231.g, Lus10005244.g, Lus10005258.g, Lus10005295.g, Lus10005342.g, Lus10005352.g, Lus10005357.g, Lus10005365.g, Lus10005370.g, Lus10005377.g, Lus10005384.g, Lus10005449.g, Lus10005456.g, Lus10005459.g, Lus10005518.g, Lus10005519.g,
Lus10005603.g, Lus10005628.g, Lus10005629.g, Lus10005668.g, Lus10005700.g, Lus10005707.g, Lus10005715.g, Lus10005767.g, Lus10005816.g, Lus10005817.g, Lus10005822.g, Lus10005938.g, Lus10005966.g, Lus10005967.g, Lus10005985.g, Lus10005999.g, Lus10006042.g, Lus10006049.g, Lus10006058.g, Lus10006069.g, Lus10006100.g, Lus10006131.g, Lus10006162.g, Lus10006192.g, Lus10006195.g,
Lus10006215.g, Lus10006233.g, Lus10006249.g, Lus10006272.g, Lus10006304.g, Lus10006313.g, Lus10006314.g, Lus10006321.g, Lus10006333.g, Lus10006339.g, Lus10006367.g, Lus10006384.g, Lus10006403.g, Lus10006416.g, Lus10006466.g, Lus10006467.g, Lus10006469.g, Lus10006506.g, Lus10006507.g, Lus10006551.g, Lus10006572.g, Lus10006587.g, Lus10006590.g, Lus10006610.g, Lus10006616.g,
Lus10006635.g, Lus10006639.g, Lus10006640.g, Lus10006654.g, Lus10006738.g, Lus10006769.g, Lus10006771.g, Lus10006785.g, Lus10006791.g, Lus10006843.g, Lus10006871.g, Lus10006927.g, Lus10006928.g, Lus10006968.g, Lus10007007.g, Lus10007021.g, Lus10007086.g, Lus10007150.g, Lus10007189.g, Lus10007214.g, Lus10007220.g, Lus10007244.g, Lus10007253.g, Lus10007274.g, Lus10007284.g,
Lus10007294.g, Lus10007316.g, Lus10007317.g, Lus10007319.g, Lus10007322.g, Lus10007323.g, Lus10007330.g, Lus10007341.g, Lus10007425.g, Lus10007432.g, Lus10007441.g, Lus10007488.g, Lus10007490.g, Lus10007495.g, Lus10007514.g, Lus10007518.g, Lus10007529.g, Lus10007544.g, Lus10007585.g, Lus10007613.g, Lus10007646.g, Lus10007664.g, Lus10007715.g, Lus10007719.g, Lus10007743.g,
Lus10007764.g, Lus10007775.g, Lus10007792.g, Lus10007888.g, Lus10007901.g, Lus10007906.g, Lus10007907.g, Lus10007955.g, Lus10007961.g, Lus10007965.g, Lus10008004.g, Lus10008007.g, Lus10008016.g, Lus10008025.g, Lus10008065.g, Lus10008076.g, Lus10008113.g, Lus10008150.g, Lus10008166.g, Lus10008186.g, Lus10008194.g, Lus10008278.g, Lus10008305.g, Lus10008316.g, Lus10008390.g,
Lus10008407.g, Lus10008417.g, Lus10008457.g, Lus10008462.g, Lus10008464.g, Lus10008475.g, Lus10008485.g, Lus10008504.g, Lus10008505.g, Lus10008566.g, Lus10008595.g, Lus10008628.g, Lus10008719.g, Lus10008777.g, Lus10008782.g, Lus10008796.g, Lus10008803.g, Lus10008821.g, Lus10008839.g, Lus10008847.g, Lus10008848.g, Lus10008872.g, Lus10008893.g, Lus10008900.g, Lus10008978.g,
Lus10008988.g, Lus10009018.g, Lus10009021.g, Lus10009022.g, Lus10009026.g, Lus10009054.g, Lus10009069.g, Lus10009097.g, Lus10009115.g, Lus10009122.g, Lus10009133.g, Lus10009147.g, Lus10009149.g, Lus10009181.g, Lus10009265.g, Lus10009305.g, Lus10009309.g, Lus10009335.g, Lus10009349.g, Lus10009386.g, Lus10009416.g, Lus10009451.g, Lus10009453.g, Lus10009519.g, Lus10009520.g,
Lus10009544.g, Lus10009551.g, Lus10009598.g, Lus10009602.g, Lus10009610.g, Lus10009615.g, Lus10009654.g, Lus10009659.g, Lus10009664.g, Lus10009668.g, Lus10009686.g, Lus10009693.g, Lus10009697.g, Lus10009759.g, Lus10009783.g, Lus10009801.g, Lus10009812.g, Lus10009834.g, Lus10009836.g, Lus10009851.g, Lus10009855.g, Lus10009873.g, Lus10009886.g, Lus10009897.g, Lus10009940.g,
Lus10009951.g, Lus10009955.g, Lus10009963.g, Lus10010013.g, Lus10010024.g, Lus10010108.g, Lus10010114.g, Lus10010224.g, Lus10010231.g, Lus10010238.g, Lus10010248.g, Lus10010256.g, Lus10010276.g, Lus10010277.g, Lus10010285.g, Lus10010302.g, Lus10010362.g, Lus10010377.g, Lus10010404.g, Lus10010406.g, Lus10010407.g, Lus10010409.g, Lus10010410.g, Lus10010447.g, Lus10010481.g,
Lus10010482.g, Lus10010536.g, Lus10010598.g, Lus10010667.g, Lus10010678.g, Lus10010707.g, Lus10010740.g, Lus10010741.g, Lus10010742.g, Lus10010752.g, Lus10010811.g, Lus10010824.g, Lus10010837.g, Lus10010854.g, Lus10010858.g, Lus10010872.g, Lus10010884.g, Lus10010905.g, Lus10010923.g, Lus10010990.g, Lus10011054.g, Lus10011062.g, Lus10011065.g, Lus10011076.g, Lus10011094.g,
Lus10011098.g, Lus10011128.g, Lus10011135.g, Lus10011138.g, Lus10011147.g, Lus10011153.g, Lus10011154.g, Lus10011160.g, Lus10011178.g, Lus10011179.g, Lus10011195.g, Lus10011208.g, Lus10011232.g, Lus10011245.g, Lus10011300.g, Lus10011343.g, Lus10011361.g, Lus10011374.g, Lus10011406.g, Lus10011412.g, Lus10011430.g, Lus10011437.g, Lus10011462.g, Lus10011483.g, Lus10011502.g,
Lus10011506.g, Lus10011510.g, Lus10011520.g, Lus10011572.g, Lus10011574.g, Lus10011576.g, Lus10011577.g, Lus10011580.g, Lus10011590.g, Lus10011621.g, Lus10011637.g, Lus10011680.g, Lus10011691.g, Lus10011712.g, Lus10011744.g, Lus10011745.g, Lus10011785.g, Lus10011850.g, Lus10011851.g, Lus10011857.g, Lus10011881.g, Lus10011882.g, Lus10011893.g, Lus10011918.g, Lus10012007.g,
Lus10012009.g, Lus10012018.g, Lus10012051.g, Lus10012076.g, Lus10012133.g, Lus10012176.g, Lus10012191.g, Lus10012215.g, Lus10012222.g, Lus10012230.g, Lus10012235.g, Lus10012254.g, Lus10012268.g, Lus10012272.g, Lus10012275.g, Lus10012276.g, Lus10012277.g, Lus10012344.g, Lus10012349.g, Lus10012375.g, Lus10012387.g, Lus10012426.g, Lus10012434.g, Lus10012455.g, Lus10012476.g,
Lus10012481.g, Lus10012484.g, Lus10012518.g, Lus10012528.g, Lus10012529.g, Lus10012534.g, Lus10012611.g, Lus10012612.g, Lus10012613.g, Lus10012653.g, Lus10012657.g, Lus10012664.g, Lus10012700.g, Lus10012713.g, Lus10012723.g, Lus10012775.g, Lus10012814.g, Lus10012816.g, Lus10012826.g, Lus10012844.g, Lus10012871.g, Lus10012888.g, Lus10012909.g, Lus10012930.g, Lus10012932.g,
Lus10012961.g, Lus10012970.g, Lus10013012.g, Lus10013119.g, Lus10013150.g, Lus10013152.g, Lus10013163.g, Lus10013231.g, Lus10013238.g, Lus10013275.g, Lus10013281.g, Lus10013286.g, Lus10013287.g, Lus10013298.g, Lus10013324.g, Lus10013329.g, Lus10013331.g, Lus10013347.g, Lus10013350.g, Lus10013352.g, Lus10013353.g, Lus10013354.g, Lus10013358.g, Lus10013382.g, Lus10013437.g,
Lus10013460.g, Lus10013468.g, Lus10013486.g, Lus10013488.g, Lus10013491.g, Lus10013540.g, Lus10013584.g, Lus10013615.g, Lus10013653.g, Lus10013659.g, Lus10013673.g, Lus10013686.g, Lus10013689.g, Lus10013717.g, Lus10013762.g, Lus10013772.g, Lus10013775.g, Lus10013808.g, Lus10013847.g, Lus10013849.g, Lus10013850.g, Lus10013856.g, Lus10013875.g, Lus10013876.g, Lus10013896.g,
Lus10013932.g, Lus10013940.g, Lus10013941.g, Lus10013955.g, Lus10013983.g, Lus10014004.g, Lus10014037.g, Lus10014038.g, Lus10014041.g, Lus10014059.g, Lus10014061.g, Lus10014070.g, Lus10014071.g, Lus10014154.g, Lus10014155.g, Lus10014157.g, Lus10014190.g, Lus10014199.g, Lus10014211.g, Lus10014225.g, Lus10014233.g, Lus10014239.g, Lus10014284.g, Lus10014294.g, Lus10014309.g,
Lus10014319.g, Lus10014325.g, Lus10014327.g, Lus10014344.g, Lus10014356.g, Lus10014421.g, Lus10014428.g, Lus10014430.g, Lus10014433.g, Lus10014464.g, Lus10014517.g, Lus10014562.g, Lus10014563.g, Lus10014571.g, Lus10014665.g, Lus10014698.g, Lus10014704.g, Lus10014706.g, Lus10014757.g, Lus10014764.g, Lus10014821.g, Lus10014839.g, Lus10014852.g, Lus10014960.g, Lus10014978.g,
Lus10014981.g, Lus10014988.g, Lus10014993.g, Lus10014996.g, Lus10014999.g, Lus10015004.g, Lus10015053.g, Lus10015058.g, Lus10015083.g, Lus10015125.g, Lus10015164.g, Lus10015221.g, Lus10015228.g, Lus10015261.g, Lus10015279.g, Lus10015281.g, Lus10015292.g, Lus10015295.g, Lus10015362.g, Lus10015366.g, Lus10015415.g, Lus10015425.g, Lus10015441.g, Lus10015443.g, Lus10015496.g,
Lus10015529.g, Lus10015538.g, Lus10015570.g, Lus10015575.g, Lus10015611.g, Lus10015622.g, Lus10015624.g, Lus10015694.g, Lus10015700.g, Lus10015707.g, Lus10015719.g, Lus10015728.g, Lus10015759.g, Lus10015793.g, Lus10015800.g, Lus10015854.g, Lus10015896.g, Lus10015909.g, Lus10015936.g, Lus10015959.g, Lus10015979.g, Lus10015993.g, Lus10015999.g, Lus10016009.g, Lus10016032.g,
Lus10016056.g, Lus10016127.g, Lus10016140.g, Lus10016166.g, Lus10016194.g, Lus10016217.g, Lus10016235.g, Lus10016246.g, Lus10016266.g, Lus10016273.g, Lus10016413.g, Lus10016419.g, Lus10016420.g, Lus10016462.g, Lus10016464.g, Lus10016493.g, Lus10016555.g, Lus10016585.g, Lus10016607.g, Lus10016645.g, Lus10016661.g, Lus10016721.g, Lus10016736.g, Lus10016790.g, Lus10016872.g,
Lus10016915.g, Lus10016916.g, Lus10016920.g, Lus10016926.g, Lus10016937.g, Lus10016956.g, Lus10016957.g, Lus10016967.g, Lus10016969.g, Lus10016982.g, Lus10017041.g, Lus10017128.g, Lus10017138.g, Lus10017163.g, Lus10017193.g, Lus10017197.g, Lus10017252.g, Lus10017322.g, Lus10017341.g, Lus10017385.g, Lus10017476.g, Lus10017478.g, Lus10017493.g, Lus10017511.g, Lus10017532.g,
Lus10017563.g, Lus10017569.g, Lus10017570.g, Lus10017580.g, Lus10017615.g, Lus10017617.g, Lus10017658.g, Lus10017681.g, Lus10017723.g, Lus10017738.g, Lus10017776.g, Lus10017846.g, Lus10017859.g, Lus10017874.g, Lus10017879.g, Lus10017892.g, Lus10017945.g, Lus10017965.g, Lus10017966.g, Lus10017968.g, Lus10017974.g, Lus10017993.g, Lus10017997.g, Lus10018007.g, Lus10018024.g,
Lus10018062.g, Lus10018063.g, Lus10018094.g, Lus10018110.g, Lus10018115.g, Lus10018122.g, Lus10018145.g, Lus10018183.g, Lus10018190.g, Lus10018206.g, Lus10018246.g, Lus10018247.g, Lus10018347.g, Lus10018400.g, Lus10018402.g, Lus10018412.g, Lus10018421.g, Lus10018423.g, Lus10018448.g, Lus10018451.g, Lus10018479.g, Lus10018505.g, Lus10018508.g, Lus10018516.g, Lus10018533.g,
Lus10018542.g, Lus10018560.g, Lus10018561.g, Lus10018575.g, Lus10018592.g, Lus10018678.g, Lus10018679.g, Lus10018695.g, Lus10018726.g, Lus10018729.g, Lus10018730.g, Lus10018745.g, Lus10018748.g, Lus10018759.g, Lus10018795.g, Lus10018801.g, Lus10018830.g, Lus10018863.g, Lus10018893.g, Lus10018894.g, Lus10018900.g, Lus10018905.g, Lus10018926.g, Lus10018961.g, Lus10018984.g,
Lus10018985.g, Lus10019030.g, Lus10019034.g, Lus10019038.g, Lus10019078.g, Lus10019137.g, Lus10019160.g, Lus10019170.g, Lus10019194.g, Lus10019208.g, Lus10019235.g, Lus10019242.g, Lus10019244.g, Lus10019252.g, Lus10019264.g, Lus10019281.g, Lus10019311.g, Lus10019323.g, Lus10019344.g, Lus10019348.g, Lus10019352.g, Lus10019413.g, Lus10019432.g, Lus10019467.g, Lus10019493.g,
Lus10019496.g, Lus10019506.g, Lus10019533.g, Lus10019547.g, Lus10019578.g, Lus10019636.g, Lus10019646.g, Lus10019666.g, Lus10019699.g, Lus10019707.g, Lus10019774.g, Lus10019800.g, Lus10019804.g, Lus10019831.g, Lus10019844.g, Lus10019846.g, Lus10019896.g, Lus10019902.g, Lus10019903.g, Lus10019914.g, Lus10019934.g, Lus10019939.g, Lus10019958.g, Lus10019959.g, Lus10019976.g,
Lus10019980.g, Lus10020053.g, Lus10020068.g, Lus10020075.g, Lus10020083.g, Lus10020084.g, Lus10020198.g, Lus10020226.g, Lus10020245.g, Lus10020256.g, Lus10020285.g, Lus10020289.g, Lus10020290.g, Lus10020319.g, Lus10020325.g, Lus10020341.g, Lus10020368.g, Lus10020380.g, Lus10020393.g, Lus10020418.g, Lus10020462.g, Lus10020471.g, Lus10020474.g, Lus10020486.g, Lus10020494.g,
Lus10020505.g, Lus10020517.g, Lus10020543.g, Lus10020572.g, Lus10020619.g, Lus10020654.g, Lus10020665.g, Lus10020680.g, Lus10020683.g, Lus10020738.g, Lus10020744.g, Lus10020754.g, Lus10020783.g, Lus10020816.g, Lus10020864.g, Lus10020877.g, Lus10020898.g, Lus10020930.g, Lus10020931.g, Lus10020943.g, Lus10020964.g, Lus10020992.g, Lus10020993.g, Lus10021010.g, Lus10021080.g,
Lus10021088.g, Lus10021090.g, Lus10021146.g, Lus10021159.g, Lus10021196.g, Lus10021238.g, Lus10021242.g, Lus10021267.g, Lus10021279.g, Lus10021280.g, Lus10021290.g, Lus10021293.g, Lus10021295.g, Lus10021304.g, Lus10021305.g, Lus10021362.g, Lus10021396.g, Lus10021402.g, Lus10021416.g, Lus10021427.g, Lus10021432.g, Lus10021470.g, Lus10021483.g, Lus10021492.g, Lus10021495.g,
Lus10021497.g, Lus10021509.g, Lus10021551.g, Lus10021567.g, Lus10021622.g, Lus10021623.g, Lus10021631.g, Lus10021688.g, Lus10021707.g, Lus10021731.g, Lus10021746.g, Lus10021769.g, Lus10021783.g, Lus10021790.g, Lus10021805.g, Lus10021813.g, Lus10021834.g, Lus10021839.g, Lus10021842.g, Lus10021861.g, Lus10021872.g, Lus10021892.g, Lus10021900.g, Lus10021903.g, Lus10021941.g,
Lus10021963.g, Lus10021964.g, Lus10021975.g, Lus10021977.g, Lus10021997.g, Lus10022034.g, Lus10022097.g, Lus10022161.g, Lus10022198.g, Lus10022227.g, Lus10022242.g, Lus10022289.g, Lus10022290.g, Lus10022300.g, Lus10022301.g, Lus10022333.g, Lus10022347.g, Lus10022356.g, Lus10022395.g, Lus10022399.g, Lus10022405.g, Lus10022406.g, Lus10022431.g, Lus10022547.g, Lus10022560.g
